Cell cycle - yeast - Colletotrichum fioriniae
KEGG pathway cfj04111
Organism: Colletotrichum fioriniae (Eukaryotes > Fungi > Ascomycetes > Sordariomycetes)
Derived from the reference map by orthology, which does not show that the pathway is active here.
Class: Cellular Processes > Cell growth and death

## Interactions and regulation (reference wiring, genes placed by orthology)
Key: -> activation, -| inhibition, => induced expression, =| repressed expression, --- binding, -+- dissociation, ..> indirect effect, -/- lost interaction, ... state change.
CFIO01_11765 [TTK] -> CFIO01_13492 [MAD1] (phosphorylation)
CFIO01_13492 [MAD1] -+- the complex of CFIO01_00411 [MAD2] + CFIO01_07632 [CDC20]
the complex of CFIO01_00411 [MAD2] + CFIO01_07632 [CDC20] -> the complex of CFIO01_00411 [MAD2] + CFIO01_07632 [CDC20] + CFIO01_07864 [BUB3]
the complex of CFIO01_00411 [MAD2] + CFIO01_07632 [CDC20] + CFIO01_07864 [BUB3] -| the complex of CFIO01_08661 [APC1] group (CFIO01_08661 [APC1], CFIO01_12883 [APC2], CFIO01_03148 [APC3], CFIO01_03342 [APC4], CFIO01_07014 [APC6], CFIO01_10114 [APC8], CFIO01_12283 [APC11]) + CFIO01_07632 [CDC20]
the complex of CFIO01_08661 [APC1] group + CFIO01_07632 [CDC20] -| CFIO01_09431 [CDH1] (ubiquitination)
CFIO01_01587 [HRAD1] --- CFIO01_10762 [HRAD17]
the complex of CFIO01_13565 [SKP1]/CFIO01_08471 [CUL1]/CFIO01_11879 [RBX1] + CFIO01_08530 [CDC4]/CFIO01_10513 [CDC4] -| CFIO01_02221 [CDC6] (ubiquitination)
CFIO01_02221 [CDC6] --- CFIO01_08155 [ORC1] group (CFIO01_08155 [ORC1], CFIO01_09546 [ORC2], CFIO01_03005 [ORC3], CFIO01_10707 [ORC5], CFIO01_07243 [ORC6])
CFIO01_08155 [ORC1] group --- CFIO01_13645 [MCM5] group (CFIO01_13645 [MCM5], CFIO01_04959 [MCM7], CFIO01_10241 [MCM4], CFIO01_13094 [MCM2], CFIO01_12998 [MCM3], CFIO01_11550 [MCM6])
the complex of CFIO01_03738 [BUB1] + CFIO01_07864 [BUB3] -> CFIO01_07632 [CDC20] (phosphorylation)
CFIO01_07864 [BUB3] -> the complex of CFIO01_00411 [MAD2] + CFIO01_07632 [CDC20] + CFIO01_07864 [BUB3]
CFIO01_10246 [CHEK2] -| CFIO01_07583 [RFX1_2_3]; CFIO01_07213 [SSN6]; CFIO01_13102 [TUP1]
CFIO01_06372 [CDC28] -> CFIO01_05973 [SWI6] (phosphorylation)
CFIO01_06372 [CDC28] ..> the complex of CFIO01_11206 [PHO85] + CFIO01_10263 [PCL1]
CFIO01_06372 [CDC28] -> CFIO01_05973 [SWI6] (phosphorylation)
CFIO01_06372 [CDC28] -> CFIO01_02221 [CDC6] (phosphorylation)
CFIO01_07442 [MIH1] -> CFIO01_06372 [CDC28] (dephosphorylation)
CFIO01_11609 [CKS1] --- CFIO01_06372 [CDC28]
CFIO01_11437 [ESP1] -| the complex of CFIO01_05681 [SMC3] + CFIO01_13044 [SMC1] + CFIO01_11042 [SCC1] + CFIO01_06935 [STAG1_2]
CFIO01_01401 [BUB2] -| CFIO01_09539 [TEM1]
CFIO01_06575 [PHO81] -| CFIO01_11206 [PHO85]
CFIO01_06575 [PHO81] is linked to Orthophosphate (relation type not given)
CFIO01_00488 [CDC45] --- CFIO01_13645 [MCM5] group
the complex of CFIO01_05131 [DBF4] + CFIO01_01738 [CDC7] -> CFIO01_13645 [MCM5] group (phosphorylation)
the complex of CFIO01_13565 [SKP1]/CFIO01_08471 [CUL1]/CFIO01_11879 [RBX1] + CFIO01_05260 [MET30] -| CFIO01_13609 [SWE1] (ubiquitination)
CFIO01_13609 [SWE1] -| the complex of CFIO01_06372 [CDC28] + CFIO01_08129 [CLB2] (phosphorylation)
the complex of CFIO01_06372 [CDC28] + CFIO01_08129 [CLB2] -| CFIO01_07503 [SWI5] (phosphorylation)
CFIO01_07503 [SWI5] => CFIO01_11206 [PHO85]
the complex of CFIO01_10323 [HSL1] + CFIO01_12720 [PRMT5] -| CFIO01_13609 [SWE1] (phosphorylation)
the complex of CFIO01_08661 [APC1] group + CFIO01_09431 [CDH1] -| CFIO01_08129 [CLB2] (ubiquitination)
the complex of CFIO01_09918 [DBF2] + CFIO01_06587 [MOB1] -> CFIO01_06187 [CDC14] (phosphorylation)
CFIO01_06187 [CDC14] -> CFIO01_09431 [CDH1]; CFIO01_07503 [SWI5] (dephosphorylation)

## Genes
CFIO01_06372: cell division control protein 2 [K04563; EC 2.7.11.22]
CFIO01_05973: hypothetical protein [K06648]
CFIO01_03590: hypothetical protein [K06647]
CFIO01_02221: cell division control protein [K02213]
CFIO01_08155: ATPase [K02603]
CFIO01_09546: origin recognition complex subunit 2 [K02604]
CFIO01_03005: origin recognition complex subunit [K02605]
CFIO01_10707: origin recognition complex subunit Orc5 [K02607]
CFIO01_07243: origin recognition complex subunit 6 [K02608]
CFIO01_13094: MCM2/3/5 family protein [K02540; EC 5.6.2.3]
CFIO01_12998: MCM2/3/5 family protein [K02541; EC 5.6.2.3]
CFIO01_10241: MCM2/3/5 family protein [K02212; EC 5.6.2.3]
CFIO01_13645: MCM2/3/5 family protein [K02209; EC 5.6.2.3]
CFIO01_11550: MCM2/3/5 family protein [K02542; EC 5.6.2.3]
CFIO01_04959: MCM2/3/5 family protein [K02210; EC 5.6.2.3]
CFIO01_01738: hypothetical protein [K02214; EC 2.7.11.1]
CFIO01_05131: Dfp1/Him1 [K02309]
CFIO01_00488: CDC45-like protein [K06628]
CFIO01_12657: SRF-type transcription factor [K12412]
CFIO01_08068: mitogen-activated protein kinase [K04371; EC 2.7.11.24]
CFIO01_08661: hypothetical protein [K03348]
CFIO01_12883: Cullin family protein [K03349]
CFIO01_03148: tetratricopeptide [K03350]
CFIO01_03342: anaphase-promoting complex component Cut20/Apc4 [K03351]
CFIO01_07014: tetratricopeptide [K03353]
CFIO01_10114: tetratricopeptide [K03355]
CFIO01_12283: hypothetical protein [K03358]
CFIO01_07632: WD domain-containing protein [K03363]
CFIO01_13565: Skp1 family protein [K03094]
CFIO01_08471: Cullin family protein [K03347]
CFIO01_11879: E3 ubiquitin-protein ligase RBX1 [K03868; EC 2.3.2.32]
CFIO01_02633: F-box domain-containing protein [K03360]
CFIO01_08530: WD domain-containing protein [K03361]
CFIO01_10513: WD domain-containing protein [K03361]
CFIO01_10263: cyclin [K06656]
CFIO01_11206: hypothetical protein [K06655; EC 2.7.11.22]
CFIO01_06575: ankyrin repeat protein nuc-2 [K06653]
CFIO01_07549: cyclin [K06659]
CFIO01_11765: hypothetical protein [K08866; EC 2.7.12.1]
CFIO01_13492: spindle assembly checkpoint component MAD1 [K06679]
CFIO01_00411: HORMA domain-containing protein [K02537]
CFIO01_03738: hypothetical protein [K02178; EC 2.7.11.1]
CFIO01_07864: WD domain-containing protein [K02180]
CFIO01_04043: DASH complex subunit Dam1 [K02307]
CFIO01_11006: hypothetical protein [K02216; EC 2.7.11.1]
CFIO01_11437: peptidase family C50 [K02365; EC 3.4.22.49]
CFIO01_08143: protein phosphatase PP2A regulatory subunit B [K04354]
CFIO01_10354: serine/threonine-protein phosphatase PP2A catalytic subunit [K04382; EC 3.1.3.16]
CFIO01_03334: hypothetical protein [K03456]
CFIO01_01401: TBC domain-containing protein [K02179]
CFIO01_09539: hypothetical protein [K06682]
CFIO01_09918: hypothetical protein [K06684; EC 2.7.11.-]
CFIO01_06587: ploidy protein mob1 maintenance [K06685]
CFIO01_06187: dual specificity phosphatase [K06639; EC 3.1.3.16, 3.1.3.48]
CFIO01_07503: hypothetical protein [K09202]
CFIO01_09431: WD repeat domain-containing protein [K03364]
CFIO01_08129: cyclin [K23469]
CFIO01_07442: rhodanese-like domain-containing protein [K02555; EC 3.1.3.48]
CFIO01_11609: cyclin-dependent kinase regulatory subunit [K02219]
CFIO01_13609: hypothetical protein [K03114; EC 2.7.11.1]
CFIO01_05260: WD domain-containing protein [K10259]
CFIO01_11985: hypothetical protein [K18669; EC 2.7.12.1]
CFIO01_10323: hypothetical protein [K02515; EC 2.7.11.-]
CFIO01_12720: PRMT5 arginine-N-methyltransferase [K02516; EC 2.1.1.320]
CFIO01_01587: repair protein Rad1/Rec1/Rad17 [K02830; EC 3.1.11.2]
CFIO01_10762: Rad17 cell cycle checkpoint protein [K06662]
CFIO01_04431: MRC1-like domain-containing protein [K11272]
CFIO01_10246: hypothetical protein [K06641; EC 2.7.11.1]
CFIO01_07583: RFX DNA-binding domain-containing protein [K09173]
CFIO01_07213: tetratricopeptide [K06665]
CFIO01_13102: WD domain-containing protein [K06666]
CFIO01_13044: RecF/RecN/SMC N terminal domain-containing protein [K06636]
CFIO01_05681: RecF/RecN/SMC N terminal domain-containing protein [K06669]
CFIO01_11042: hypothetical protein [K06670]
CFIO01_06935: STAG domain-containing protein [K06671]
CFIO01_03680: AT hook domain-containing protein [K06672]
CFIO01_12538: RecF/RecN/SMC N terminal domain-containing protein [K06674]
CFIO01_05564: RecF/RecN/SMC N terminal domain-containing protein [K06675]
CFIO01_13363: barren protein [K06676]
CFIO01_01737: hypothetical protein [K06677]
CFIO01_10770: hypothetical protein [K06678]
